Phosphatidylethanolamine biosynthesis in Chitinophaga japonensis

Class: Phospholipid metabolism. Proteins placed by automatic annotation (unreviewed entries).

Sub-pathway: phosphatidylethanolamine from CDP-diacylglycerol
Step 2 of 2: phosphatidylserine decarboxylase (EC 4.1.1.65). Genes: psd (LX66_1033, A0A562TDM2)
  a 1,2-diacyl-sn-glycero-3-phospho-L-serine + H(+) = a 1,2-diacyl-sn-glycero-3-phosphoethanolamine + CO2 [RHEA:20828]
